Organism: Homo sapiens
Evidence: text mining, prediction, high-throughput screens or automatic expansion of pathway diagrams; not curated as such by hand

Text-mined or predicted regulation:
- EGFR (Epidermal growth factor receptor) acts on [this gene product] [Li2012, NetworKIN; PMID 17570479]
- ERBB2 (Receptor tyrosine-protein kinase erbB-2) acts on [this gene product] [NetworKIN; PMID 17570479]
- LCK (Tyrosine-protein kinase Lck) acts on [this gene product] [NetworKIN; PMID 17570479]
- LYN (Tyrosine-protein kinase Lyn) acts on [this gene product] [NetworKIN; PMID 17570479]
- Transcription factors without a cited paper, each regulates transcription of [this gene product]: BHLHE22, CEBPG, HMBOX1, IRF1, IRF4, MAF, MYB, NR2F2, NR4A1, POU2F1, STAT5B, TERF2 [ReMap, DoRothEA confidence D]; CEBPA [HOCOMOCO, JASPAR, PAZAR, DoRothEA confidence C]; CEBPB, EP300, GTF2B, JUN, JUND, MAX, SMARCC1, USF2 [ENCODE-distal]; CTCF, ESR1, ETS1, FOXA1, FOXP1, GATA2, MITF [PAZAR, DoRothEA confidence D]; FOS, TFAP2C [ENCODE-distal, PAZAR, DoRothEA confidence D]; GATA3 [ARACNe-GTEx, JASPAR, PAZAR, DoRothEA confidence B]; IKZF1, NFE2, TCF7 [ARACNe-GTEx, ReMap, DoRothEA confidence C]; RUNX1 [ARACNe-GTEx, HOCOMOCO, JASPAR, PAZAR, ReMap, DoRothEA confidence A]; SPI1, STAT1 [ARACNe-GTEx, PAZAR, ReMap, DoRothEA confidence B]
- Phosphorylation at Tyr595 by ERBB2 [KEA; PMID 17570479]; LCK [KEA; PMID 17570479]; EGFR [Li2012]; SRC [Li2012]
- Phosphorylation at Tyr651 by EGFR [KEA, Li2012; PMID 17570479]; LYN [KEA; PMID 17570479]; SRC [Li2012]
- Phosphorylation at Tyr771 by SRC [REACH, Sparser; PMID 19632164]

Target: FYB1
Identifier: O15117
Protein name: FYN-binding protein 1